Exchange/demand reaction in Ureaplasma urealyticum serovar 5 str ATCC 27817
Subsystem of AGORA2 Ureaplasma urealyticum serovar 5 str ATCC 27817, a genome-scale metabolic model of Ureaplasma urealyticum serovar 5 str ATCC 27817, version 2.01. It holds 89 reactions and 117 genes.

1. Demand for ATP, Cytosolic
   ATP + Water -> ADP + proton + hydrogenphosphate  (cytosol)

2. DNA replication
   -> DNA replication  (cytosol)
   Genes: UUR5_RS00795 and unknown gene and UUR5_RS00235 and unknown gene and UUR5_RS01795 and UUR5_RS02220 and (WP_004025516.1 or UUR5_RS02920) and UUR5_RS01265 and (UUR5_RS03345 or UUR5_RS03085) and UUR5_RS00545 and UUR5_RS01270 and UUR5_RS03425 and UUR5_RS00615 and unknown gene and (UUR5_RS00890 or UUR5_RS00630) and (UUR5_RS00560 or WP_004025553.1) and (UUR5_RS00070 or WP_004026228.1) and unknown gene and UUR5_RS03080 and (UUR5_RS02070 or WP_004025502.1 or UUR5_RS02065 or UUR5_RS02155 or WP_004025540.1 or UUR5_RS02075) and (UUR5_RS00555 or WP_004025678.1) and (UUR5_RS00145 or WP_004026018.1) and UUR5_RS03275

3. Protein biosynthesis
   -> Protein biosynthesis  (cytosol)
   Genes: UUR5_RS01375 and (UUR5_RS02010 or WP_004025631.1) and UUR5_RS01085 and UUR5_RS02445 and UUR5_RS01115 and UUR5_RS01230 and UUR5_RS00805 and UUR5_RS00270 and UUR5_RS00140 and UUR5_RS02160 and UUR5_RS01125 and UUR5_RS02435 and UUR5_RS02490 and UUR5_RS02955 and UUR5_RS02480 and UUR5_RS02530 and UUR5_RS01985 and UUR5_RS00115 and UUR5_RS01235 and unknown gene and UUR5_RS02485 and UUR5_RS03010 and UUR5_RS00940 and UUR5_RS03250 and UUR5_RS01045 and unknown genes and UUR5_RS00470 and UUR5_RS02455 and UUR5_RS01135 and (UUR5_RS03005 or UUR5_RS03015) and UUR5_RS02915 and UUR5_RS01240 and UUR5_RS01405 and UUR5_RS02835 and UUR5_RS01225 and UUR5_RS02965 and UUR5_RS00150 and UUR5_RS02525 and (WP_004026004.1 or UUR5_RS00535) and UUR5_RS01220 and UUR5_RS00195 and UUR5_RS02655 and UUR5_RS02695 and UUR5_RS02495 and UUR5_RS02440 and UUR5_RS02660 and UUR5_RS02415 and UUR5_RS00775 and unknown gene and UUR5_RS02410 and unknown gene and UUR5_RS01395 and UUR5_RS02595 and UUR5_RS02545 and UUR5_RS01980 and UUR5_RS02460 and UUR5_RS03190 and UUR5_RS02700 and UUR5_RS03440 and UUR5_RS00190 and UUR5_RS01765 and UUR5_RS02450 and UUR5_RS02930 and UUR5_RS02470 and UUR5_RS02425 and UUR5_RS02475 and UUR5_RS02825 and UUR5_RS02960 and UUR5_RS02430 and UUR5_RS02535 and (UUR5_RS00690 or UUR5_RS02970) and UUR5_RS02500 and UUR5_RS02980 and UUR5_RS03185 and UUR5_RS02925 and UUR5_RS02465

4. RNA transcription
   -> RNA transcription  (cytosol)
   Genes: unknown genes and UUR5_RS02830 and (UUR5_RS03505 or UUR5_RS01090) and unknown gene and UUR5_RS01285 and UUR5_RS01000 and UUR5_RS01005 and (WP_004025778.1 or UUR5_RS00135) and UUR5_RS02540 and UUR5_RS03330

Boundary reactions, cytosol, leaves the system: 5-deoxyribose.

Boundary reactions, extracellular space, both ways: 2-Demethylmenaquinone 8; Acetate; Adenine; L-alanine; L-alanyl-L-aspartate; L-alanyl-L-glutamine; L-alanyl-L-glutamate; L-alanylglycine; L-alanyl-L-histidine; L-alanyl-L-leucine; L-alanyl-L-threonine; L-arginine; L-aspartate; calcium(2+); Cadmium; L-cysteinylglycine; Citrate; Chloride; Carbon dioxide; Co2+; Cu2+; 2-deoxyadenosine; Deoxycytidine; Gemcitabine; 2,2-Difluorodeoxyuridine; Fe2+; Fe3+; Ferrichrome; Folate; L-glutamate; Glycyl-L-asparagine; Glycyl-L-aspartate; Glycerol; Glycerol 3-phosphate; Gly-Cys; Glycyl-L-glutamine; Glycyl-L-glutamate; Glycylleucine; Glycyl-L-methionine; Glycylphenylalanine; Glycylproline; Glycyl-L-tyrosine; Guanosine; Reduced glutathione; proton; Water; Hg2+; L-histidine; L-isoleucine; potassium; L-leucine; L-lysine; L-methionine; L-methionyl-L-alanine; magnesium; Mn2+; Menaquinone 8; Nicotinate; Ammonium; Nitrite; O2; octadecanoate (n-C18:0); Lead; L-phenylalanine; Protoheme; hydrogenphosphate; (R)-Pantothenate; L-proline; Putrescine; Ubiquinone-8; Riboflavin; Siroheme; sulfate; Spermidine; Thiamin; Thiamin monophosphate; L-threonine; Thymidine; L-tryptophan; L-tyrosine; Urea; L-valine; Zinc.

Boundary reactions, cytosol, both ways: Produced biomass.